Organism: Mucilaginibacter psychrotolerans. Proteins placed by automatic annotation (unreviewed entries).

Member: glucose-6-phosphate isomerase (EC 5.3.1.9). Genes: pgi (E2R66_09450, A0A4Y8SGT4)
  alpha-D-glucose 6-phosphate = beta-D-fructose 6-phosphate [RHEA:11816]
Member: triose-phosphate isomerase (EC 5.3.1.1). Genes: tpiA (E2R66_26655, A0A4Y8S2L7)
  D-glyceraldehyde 3-phosphate = dihydroxyacetone phosphate [RHEA:18585]

Pathway: gluconeogenesis (carbohydrate biosynthesis) in Mucilaginibacter psychrotolerans.
